MapMan bin: Chromatin organisation > post-translational histone modification > histone deacetylation > HD2 histone deacetylase
Species: Magnolia biondii
Database: MapMan bin assignment (PLAZA 5.0)
Identifier: 12.3.2.2
Parent bin: Chromatin organisation > post-translational histone modification > histone deacetylation

Genes assigned to this bin (7):
MBI16_g38690_MAGBIO, MBI01_g22509_MAGBIO, MBI05_g37577_MAGBIO, MBI15_g35009_MAGBIO, MBI17_g11106_MAGBIO, MBI16_g01007_MAGBIO, MBI07_g25281_MAGBIO
